Organism: Proteiniclasticum ruminis. Proteins placed by automatic annotation (unreviewed entries).

Sub-pathway: nicotinate D-ribonucleotide from nicotinate
Step 1 of 1: nicotinate phosphoribosyltransferase (EC 6.3.4.21). Genes: SAMN04488695_102137 (A0A1I4ZT28)
  5-phospho-alpha-D-ribose 1-diphosphate + nicotinate + ATP + H2O = nicotinate beta-D-ribonucleotide + ADP + phosphate + diphosphate [RHEA:36163]

Sub-pathway: deamido-NAD(+) from nicotinate D-ribonucleotide
Step 1 of 1: nicotinate-nucleotide adenylyltransferase (EC 2.7.7.18); bis(5'-nucleosyl)-tetraphosphatase (symmetrical) (EC 3.6.1.41). Genes: nadD (SAMN04488695_101232, A0A1I4XW86)
  nicotinate beta-D-ribonucleotide + ATP + H(+) = deamido-NAD(+) + diphosphate [RHEA:22860]
  P(1),P(4)-bis(5'-adenosyl) tetraphosphate + H2O = 2 ADP + 2 H(+) [RHEA:24252]

Sub-pathway: NAD(+) from deamido-NAD(+) (L-Gln route)
Step 1 of 1: NAD(+) synthase (glutamine-hydrolyzing) (EC 6.3.5.1). Genes: nadE (SAMN04488695_101254, A0A1I4XX93)
  deamido-NAD(+) + L-glutamine + ATP + H2O = L-glutamate + AMP + diphosphate + NAD(+) + H(+) [RHEA:24384]

Pathway: NAD(+) biosynthesis (cofactor biosynthesis) in Proteiniclasticum ruminis.
